Organism: Colletotrichum orbiculare MAFF 240422. Proteins placed by automatic annotation (unreviewed entries).

Member: molybdopterin synthase sulfurtransferase (EC 2.8.1.11); molybdopterin-synthase adenylyltransferase (EC 2.7.7.80). Genes: UBA4 (Cob_v001277, N4VXI4)
  [molybdopterin-synthase sulfur-carrier protein]-C-terminal Gly-Gly-AMP + S-sulfanyl-L-cysteinyl-[cysteine desulfurase] + AH2 = [molybdopterin-synthase sulfur-carrier protein]-C-terminal-Gly-aminoethanethioate + L-cysteinyl-[cysteine desulfurase] + A + AMP + 2 H(+) [RHEA:48612]
  [molybdopterin-synthase sulfur-carrier protein]-C-terminal Gly-Gly + ATP + H(+) = [molybdopterin-synthase sulfur-carrier protein]-C-terminal Gly-Gly-AMP + diphosphate [RHEA:43616]
Member: tRNA carboxymethyluridine synthase (EC 2.3.1.311). Genes: ELP3 (Cob_v011097, N4VBA5)
  uridine(34) in tRNA + acetyl-CoA + S-adenosyl-L-methionine + H2O = 5-(carboxymethyl)uridine(34) in tRNA + 5'-deoxyadenosine + L-methionine + CoA + 2 H(+) [RHEA:61020]
Other members. Genes: ELP2 (Cob_v004518, N4V4U7), urm1 (Cob_v004517, N4VCJ8), iki3 (Cob_v003722, N4VZG5), iki1 (Cob_v000659, N4W0T4), Cob_v008893 (A0A484FL97), ncs2 (Cob_v008721, A0A484FLI1)

Pathway: 5-methoxycarbonylmethyl-2-thiouridine-tRNA biosynthesis (trna modification) in Colletotrichum orbiculare MAFF 240422.
